Organism: Streptomyces antioxidans. Proteins placed by automatic annotation (unreviewed entries).

Sub-pathway: UDP from UMP (UMPK route)
Step 1 of 1: UMP kinase (EC 2.7.4.22). Genes: pyrH (VT50_0230975, A0A1V4CXN3)
  UMP + ATP = UDP + ADP [RHEA:24400]

Sub-pathway: CTP from UDP
Step 2 of 2: CTP synthase (glutamine hydrolyzing) (EC 6.3.4.2). Genes: pyrG (VT50_0231195, A0A1V4CWP2)
  UTP + L-glutamine + ATP + H2O = CTP + L-glutamate + ADP + phosphate + 2 H(+) [RHEA:26426]
  UTP + NH4(+) + ATP = CTP + ADP + phosphate + 2 H(+) [RHEA:16597]
  L-glutamine + H2O = L-glutamate + NH4(+) [RHEA:15889]

Pathway: CTP biosynthesis via de novo pathway (pyrimidine metabolism) in Streptomyces antioxidans.
